Pathway: RNA polymerase - Neisseria macacae
KEGG pathway nmb03020
Organism: Neisseria macacae (Prokaryotes > Bacteria > Betaproteobacteria > Neisseria)
The steps and any description are KEGG's general ones. This genome's genes are matched to them by orthology.
Only part of this genome's gene assignments is listed here.
Class: Genetic Information Processing > Transcription

[Genes]
- rpoA (MON40_12880): DNA-directed RNA polymerase subunit alpha [K03040; EC 2.7.7.6]
- rpoB (MON40_01740): DNA-directed RNA polymerase subunit beta [K03043; EC 2.7.7.6]
- rpoC (MON40_01745): DNA-directed RNA polymerase subunit beta' [K03046; EC 2.7.7.6]
- rpoZ (MON40_02740): DNA-directed RNA polymerase subunit omega [K03060; EC 2.7.7.6]
